Organism: Psychrobacter arcticus 273-4, genome GCF_000012305.1 (Gammaproteobacteria); 3 of 6 orthologous groups of one pathway present.

- PpsA, Phosphoenolpyruvate synthase/pyruvate phosphate dikinase (COG0574; EC 2.7.9.1;EC 2.7.9.2): PSYC_RS06920 (WP_011280607.1, 794 aa)
- Fbp, Fructose-1,6-bisphosphatase (COG0158; EC 3.1.3.11): PSYC_RS02820 (WP_011279832.1, 327 aa)
- SuhB, Archaeal fructose-1,6-bisphosphatase (COG0483; EC 3.1.3.11): PSYC_RS01145 (WP_011279533.1, 275 aa)
Not found in this genome: PckA (COG1866), PckG (COG1274), FbpC (COG3855)

Pathway or system: Gluconeogenesis.
